Organism: Echinococcus granulosus. Proteins placed by automatic annotation (unreviewed entries).

Sub-pathway: 5-amino-1-(5-phospho-D-ribosyl)imidazole-4-carboxamide from 5-amino-1-(5-phospho-D-ribosyl)imidazole-4-carboxylate
Step 2 of 2: adenylosuccinate lyase (EC 4.3.2.2). Genes: EGR_08614 (W6U855)
  N(6)-(1,2-dicarboxyethyl)-AMP = fumarate + AMP [RHEA:16853]
  (2S)-2-[5-amino-1-(5-phospho-beta-D-ribosyl)imidazole-4-carboxamido]succinate = 5-amino-1-(5-phospho-beta-D-ribosyl)imidazole-4-carboxamide + fumarate [RHEA:23920]

Pathway: IMP biosynthesis via de novo pathway (purine metabolism) in Echinococcus granulosus.
